Succinyl-CoA degradation in Trichinella spiralis

Class: Ketone metabolism. Proteins placed by automatic annotation (unreviewed entries).

Sub-pathway: acetoacetyl-CoA from succinyl-CoA
Step 1 of 1: 3-oxoacid CoA-transferase (EC 2.8.3.5). Genes: OXCT1 (T01_13277, A0A0V1BWN8)
  a 3-oxo acid + succinyl-CoA = a 3-oxoacyl-CoA + succinate [RHEA:24564]
